Pathway: Other glycan degradation - Ereboglobus luteus
KEGG pathway elut00511
Organism: Ereboglobus luteus (Prokaryotes > Bacteria > Verrucomicrobiota > Ereboglobus)
Derived from the reference map by orthology, which does not show that the pathway is active here.
Class: Metabolism > Glycan biosynthesis and metabolism

## Genes
CKA38_02845: hypothetical protein [K01186; EC 3.2.1.18]
CKA38_02900: hypothetical protein [K01186; EC 3.2.1.18]
CKA38_10805: glycosyl hydrolase [K01186; EC 3.2.1.18]
CKA38_05915: hypothetical protein [K01190; EC 3.2.1.23]
CKA38_07040: beta-galactosidase [K01190; EC 3.2.1.23]
CKA38_09110: hypothetical protein [K01190; EC 3.2.1.23]
CKA38_10335: hypothetical protein [K01190; EC 3.2.1.23]
CKA38_13140: hypothetical protein [K12373; EC 3.2.1.52]
CKA38_12520: alpha-mannosidase [K01191; EC 3.2.1.24]
CKA38_14050: alpha-mannosidase [K01191; EC 3.2.1.24]
CKA38_01620: glycoside hydrolase [K01192; EC 3.2.1.25]
CKA38_01555: hypothetical protein [K01206; EC 3.2.1.51]
CKA38_01560: hypothetical protein [K01206; EC 3.2.1.51]
CKA38_08800: hypothetical protein [K01206; EC 3.2.1.51]
CKA38_05305: hypothetical protein [K15923; EC 3.2.1.51]
CKA38_14380: hypothetical protein [K15923; EC 3.2.1.51]
CKA38_13160: hypothetical protein [K01201; EC 3.2.1.45]
